Pathway: Osteoclast differentiation - Ochotona curzoniae (black-lipped pika)
KEGG pathway ocz04380
Organism: Ochotona curzoniae (black-lipped pika) (Eukaryotes > Animals > Mammals > Lagomorpha)
Projected from a reference pathway through KEGG orthologs, so not all of it need apply to this organism.
Class: Organismal Systems > Development and regeneration

The osteoclasts, multinucleared cells originating from the hematopoietic monocyte-macrophage lineage, are responsible for bone resorption. Osteoclastogenesis is mainly regulated by signaling pathways activated by RANK and immune receptors, whose ligands are expressed on the surface of osteoblasts. Signaling from RANK changes gene expression patterns through transcription factors like NFATc1 and characterizes the active osteoclast.

[Interactions and regulation (reference wiring, genes placed by orthology)]
CSF1 activates CSF1R.
CSF1R indirectly activates GRB2 and PIK3R1 group (PIK3R1, PIK3R2, PIK3CD, PIK3CA, PIK3CB, 121154758 [PIK3R1_2_3]).
GRB2 indirectly activates MAPK3/MAPK1.
PIK3R1 group indirectly activates AKT3/AKT1/AKT2.
IFNG activates IFNGR1/IFNGR2.
IFNGR1/IFNGR2 indirectly activates STAT1.
STAT1 indirectly inhibits TRAF6/TRAF2.
TRAF6/TRAF2 activates the complex of MAP3K7 + TAB1/TAB2.
TRAF6/TRAF2 binds LCK/FYN and GAB2.
TRAF6/TRAF2 indirectly activates RAC1 and MAP3K14.
LCK/FYN indirectly activates PIK3R1 group.
MAP3K14 activates CHUK by phosphorylation.
CHUK activates NFKB2 by phosphorylation.
NFKB2 induces expression of NFATC1 and IFNB1.
GAB2 binds PLCG2.
RAC1 activates NOX1 group (NOX1, NCF2, NCF1, NCF4, 121157845 [CYBA]).
IL1A/IL1B activates IL1R1.
IL1R1 indirectly activates TRAF6/TRAF2.
CYLD/121166774 [CYLD] inhibits TRAF6/TRAF2.
CYLD/121166774 [CYLD] binds 121164463 [SQSTM1]/121166441 [SQSTM1].
121164463 [SQSTM1]/121166441 [SQSTM1] binds TRAF6/TRAF2.
TNF activates TNFRSF1A.
TNFRSF1A activates TRAF6/TRAF2.
TGFB1/TGFB2/121153777 [TGFB1] activates TGFBR1/TGFBR2.
TNFRSF11B inhibits TNFSF11.
TNFSF11 activates TNFRSF11A.
TNFRSF11A activates TRAF6/TRAF2.
TNFRSF11A indirectly activates BTK/TEC.
TNFRSF11A indirectly activates FCGR2B group (FCGR2B, 121168625 [FCGR1A], 121168752 [FCGR1A], 121171465 [FCGR2A], 121171498 [FCGR3], 121171517 [FCGR3]) by phosphorylation.
BTK/TEC activates PLCG2 by phosphorylation.
BTK/TEC binds BLNK.
BLNK binds PLCG2.
FHL2 inhibits TRAF6/TRAF2.
MAP3K7 indirectly activates MAP2K1, MAP2K6 and MAP2K7 by phosphorylation.
MAP3K7 activates IKBKB by phosphorylation.
IKBKB phosphorylates NFKBIA.
NFKBIA dissociates from NFKB1/RELA.
NFKB1/RELA induces expression of NFATC1 and IFNB1.
MAP2K6 activates MAPK14 group (MAPK14, MAPK13, MAPK12, MAPK11) by phosphorylation.
MAPK14 group activates FOS group (FOS, FOSL1, JUN, JUND, JUNB) by phosphorylation.
FOS group induces expression of NFATC1, IFNB1, CTSK/121166470 [CTSK], ACP5 and ITGB3.
MAP2K7 activates MAPK9/MAPK10/MAPK8 by phosphorylation.
MAPK9/MAPK10/MAPK8 activates FOS group by phosphorylation.
The complex of 121154953 [LILR] + FCGR2B group binds SYK.
SYK activates BLNK by phosphorylation.
TREM2 group (TREM2, 121167152 [TREM2], 121157439 [SIRPA_B1_G], 121157440 [SIRPA_B1_G], 121157441 [SIRPA_B1_G], 121157442 [SIRPA_B1_G], 121166655 [SIRPA_B1_G]) binds SYK.
Hydrogen peroxide indirectly activates MAPK14 group and MAPK9/MAPK10/MAPK8.
PPP3CA group (PPP3CA, PPP3CC, PPP3CB, PPP3R2, PPP3R1) activates NFATC1 by dephosphorylation.
NFATC1 induces expression of CTSK/121166470 [CTSK], ACP5 and ITGB3.
IFNB1 activates 121156797 [IFNAR1]/121156798 [IFNAR1]/121156793 [IFNAR2].
121156797 [IFNAR1]/121156798 [IFNAR1]/121156793 [IFNAR2] binds JAK1/TYK2.
JAK1/TYK2 activates STAT1/STAT2 by phosphorylation.
STAT1/STAT2 binds IRF9.
IRF9 indirectly inhibits FOS.
SOCS1/SOCS3 binds JAK1/TYK2.
CAMK4 activates CREB1 by phosphorylation.
CREB1 induces expression of CTSK/121166470 [CTSK], ACP5, ITGB3 and FOS.
PPARG induces expression of FOS.

[Genes]
PIK3CD (121161475): phosphatidylinositol 4,5-bisphosphate 3-kinase catalytic subunit delta isoform isoform X1 [K00922; EC 2.7.1.153]
PIK3CA (121171187): phosphatidylinositol 4,5-bisphosphate 3-kinase catalytic subunit alpha isoform isoform X1 [K00922; EC 2.7.1.153]
PIK3CB (121172364): phosphatidylinositol 4,5-bisphosphate 3-kinase catalytic subunit beta isoform [K00922; EC 2.7.1.153]
121166470: cathepsin K [K01371; EC 3.4.22.38]
CTSK (121168798): cathepsin K [K01371; EC 3.4.22.38]
NFKB1 (121146973): nuclear factor NF-kappa-B p105 subunit [K02580]
121154758: phosphatidylinositol 3-kinase regulatory subunit gamma isoform X1 [K02649]
PIK3R1 (121155633): phosphatidylinositol 3-kinase regulatory subunit alpha isoform X1 [K02649]
PIK3R2 (121163290): phosphatidylinositol 3-kinase regulatory subunit beta [K02649]
TNF (121161949): tumor necrosis factor superfamily, member 2 [K03156]
TNFRSF1A (121155443): (RefSeq) tumor necrosis factor receptor superfamily member 1A [K03158]
TRAF2 (121144517): (RefSeq) TNF receptor-associated factor 2 isoform X1 [K03173; EC 2.3.2.27]
TRAF6 (121156428): (RefSeq) TNF receptor-associated factor 6 [K03175; EC 2.3.2.27]
PPP3CA (121147031): serine/threonine-protein phosphatase 2B catalytic subunit [K04348; EC 3.1.3.16]
PPP3CC (121150397): serine/threonine-protein phosphatase 2B catalytic subunit [K04348; EC 3.1.3.16]
PPP3CB (121153410): serine/threonine-protein phosphatase 2B catalytic subunit [K04348; EC 3.1.3.16]
GRB2 (121162574): growth factor receptor-bound protein 2 [K04364]
MAP2K1 (121149359): mitogen-activated protein kinase kinase 1 [K04368; EC 2.7.12.2]
MAPK3 (121151568): (RefSeq) mitogen-activated protein kinase 3 [K04371; EC 2.7.11.24]
MAPK1 (121171962): (RefSeq) mitogen-activated protein kinase 1 isoform X1 [K04371; EC 2.7.11.24]
FOS (121152957): (RefSeq) proto-oncogene c-Fos isoform X1 [K04379]
IL1A (121165366): interleukin 1 alpha [K04383]
IL1R1 (121165419): (RefSeq) interleukin-1 receptor type 1 [K04386]
TGFBR2 (121145181): TGF-beta receptor type-2 [K04388; EC 2.7.11.30]
RAC1 (121162778): (RefSeq) ras-related C3 botulinum toxin substrate 1 isoform X1 [K04392]
TAB1 (121160401): TAK1-binding protein 1 [K04403]
TAB2 (121146036): TAK1-binding protein 2 [K04404]
MAP3K7 (121158767): mitogen-activated protein kinase kinase kinase 7 [K04427; EC 2.7.11.25]
MAP2K7 (121163121): mitogen-activated protein kinase kinase 7 [K04431; EC 2.7.12.2]
MAP2K6 (121162521): mitogen-activated protein kinase kinase 6 [K04433; EC 2.7.12.2]
MAPK9 (121145550): mitogen-activated protein kinase 8/9/10 (c-Jun N-terminal kinase) [K04440; EC 2.7.11.24]
MAPK10 (121147366): mitogen-activated protein kinase 8/9/10 (c-Jun N-terminal kinase) [K04440; EC 2.7.11.24]
MAPK8 (121149874): mitogen-activated protein kinase 8/9/10 (c-Jun N-terminal kinase) [K04440; EC 2.7.11.24]
MAPK14 (121158520): p38 MAP kinase [K04441; EC 2.7.11.24]
MAPK13 (121158521): p38 MAP kinase [K04441; EC 2.7.11.24]
MAPK12 (121163917): p38 MAP kinase [K04441; EC 2.7.11.24]
MAPK11 (121163930): p38 MAP kinase [K04441; EC 2.7.11.24]
NFATC1 (121159741): nuclear factor of activated T-cells, cytoplasmic 1 [K04446]
JUN (121155248): transcription factor AP-1 [K04448]
JUND (121163349): transcription factor jun-D [K04449]
AKT3 (121148020): RAC-gamma serine/threonine-protein kinase [K04456; EC 2.7.11.1]
AKT1 (121152823): RAC-alpha serine/threonine-protein kinase isoform X1 [K04456; EC 2.7.11.1]
AKT2 (121153647): RAC-beta serine/threonine-protein kinase isoform X1 [K04456; EC 2.7.11.1]
MAP3K14 (121162345): mitogen-activated protein kinase kinase kinase 14 [K04466; EC 2.7.11.25]
CHUK (121164243): inhibitor of nuclear factor kappa-B kinase subunit alpha [K04467; EC 2.7.11.10]
NFKB2 (121164203): nuclear factor of kappa light polypeptide gene enhancer in B-cells 2 [K04469]
FOSL1 (121150266): fos-like antigen 1 [K04502]
IL1B (121165081): interleukin 1 beta [K04519]
TGFBR1 (121144899): TGF-beta receptor type-1 [K04674; EC 2.7.11.30]
IFNG (121162848): interferon gamma [K04687]
IRF9 (121148315): interferon regulatory factor 9 isoform X1 [K04693]
SOCS1 (121152036): suppressor of cytokine signaling 1 [K04694]
SOCS3 (121162658): suppressor of cytokine signaling 3 [K04696]
NFKBIA (121148989): (RefSeq) NF-kappa-B inhibitor alpha [K04734]
RELA (121150118): transcription factor p65 [K04735]
ITPR1 (121166067): inositol 1,4,5-triphosphate receptor type 1 [K04958]
ITPR2 (121161141): inositol 1,4,5-triphosphate receptor type 2 [K04959]
CSF1R (121151315): (RefSeq) macrophage colony-stimulating factor 1 receptor isoform X1 [K05090; EC 2.7.10.1]
121156797: interferon receptor 1 [K05130]
121156798: interferon receptor 1 [K05130]
121156793: interferon receptor 2 [K05131]
IFNGR1 (121146007): interferon gamma receptor 1 [K05132]
IFNGR2 (121156799): interferon gamma receptor 2 isoform X1 [K05133]
TNFRSF11A (121159521): (RefSeq) tumor necrosis factor receptor superfamily member 11A [K05147]
TNFRSF11B (121155966): tumor necrosis factor receptor superfamily member 11B [K05148]
IFNB1 (121144972): interferon beta [K05415]
CSF1 (121168376): macrophage colony-stimulating factor 1 [K05453]
TNFSF11 (121163668): (RefSeq) tumor necrosis factor ligand superfamily member 11 [K05473]
FYN (121158826): (RefSeq) tyrosine-protein kinase Fyn isoform X1 [K05703; EC 2.7.10.2]
ATP2A1 (121151581): P-type Ca2+ transporter type 2A [K05853; EC 7.2.2.10]
ATP2A2 (121160885): P-type Ca2+ transporter type 2A [K05853; EC 7.2.2.10]
ATP2A3 (121170483): P-type Ca2+ transporter type 2A [K05853; EC 7.2.2.10]
SYK (121172419): spleen tyrosine kinase [K05855; EC 2.7.10.2]
LCK (121152199): lymphocyte cell-specific protein tyrosine kinase [K05856; EC 2.7.10.2]
PLCG2 (121157882): (RefSeq) 1-phosphatidylinositol 4,5-bisphosphate phosphodiesterase gamma-2 isoform X1 [K05859; EC 3.1.4.11]
CAMK4 (121151689): calcium/calmodulin-dependent protein kinase IV [K05869; EC 2.7.11.17]
CREB1 (121159431): cyclic AMP-responsive element-binding protein 1 [K05870]
PPP3R2 (121144908): serine/threonine-protein phosphatase 2B regulatory subunit [K06268]
PPP3R1 (121164911): serine/threonine-protein phosphatase 2B regulatory subunit [K06268]
121171498: low affinity immunoglobulin gamma Fc region receptor III-A-like isoform X1 [K06463]
121171517: low affinity immunoglobulin gamma Fc region receptor III-B-like isoform X1 [K06463]
121171465: low affinity immunoglobulin gamma Fc region receptor III-like [K06472]
ITGB3 (121162353): (RefSeq) integrin beta-3 isoform X1 [K06493]
121168625: high affinity immunoglobulin gamma Fc receptor I-like [K06498]
121168752: high affinity immunoglobulin gamma Fc receptor I-like [K06498]
121154953: leukocyte immunoglobulin-like receptor subfamily A member 6 [K06512]
121157439: signal-regulatory protein beta-1-like isoform X1 [K06551]
121157440: tyrosine-protein phosphatase non-receptor type substrate 1-like isoform X1 [K06551]
121157441: signal-regulatory protein beta-1-like isoform X1 [K06551]
121157442: tyrosine-protein phosphatase non-receptor type substrate 1-like isoform X1 [K06551]
121166655: tyrosine-protein phosphatase non-receptor type substrate 1-like [K06551]
IKBKB (121165528): inhibitor of nuclear factor kappa-B kinase subunit beta [K07209; EC 2.7.11.10]
IKBKG (121152523): inhibitor of nuclear factor kappa-B kinase subunit gamma [K07210]
TEC (121146812): tyrosine-protein kinase Tec [K07364; EC 2.7.10.2]
BTK (121169017): Bruton agammaglobulinemia tyrosine kinase [K07370; EC 2.7.10.2]
BLNK (121164288): B-cell linker protein [K07371]
NOX1 (121169197): (RefSeq) NADPH oxidase 1 isoform X1 [K08008]
121157845: cytochrome b-245 light chain isoform X1 [K08009]
NCF2 (121159899): (RefSeq) neutrophil cytosol factor 2 isoform X1 [K08010]
NCF1 (121151432): (RefSeq) neutrophil cytosol factor 1 isoform X1 [K08011]
NCF4 (121159968): (RefSeq) neutrophil cytosol factor 4 isoform X1 [K08012]
GAB2 (121145337): GRB2-associated-binding protein 2 [K08091]
PPARG (121166115): peroxisome proliferator-activated receptor gamma [K08530]
CYLD (121158091): ubiquitin carboxyl-terminal hydrolase CYLD [K08601; EC 3.4.19.12]
121166774: ubiquitin carboxyl-terminal hydrolase CYLD [K08601; EC 3.4.19.12]
JUNB (121163357): transcription factor jun-B [K09028]
SPI1 (121156464): transcription factor PU.1 [K09438]
MITF (121165841): microphthalmia-associated transcription factor [K09455]
JAK1 (121155224): tyrosine-protein kinase JAK1 [K11217; EC 2.7.10.2]
TYK2 (121160465): non-receptor tyrosine-protein kinase TYK2 [K11219; EC 2.7.10.2]
STAT1 (121150735): signal transducer and activator of transcription 1-alpha/beta isoform X1 [K11220]
STAT2 (121158697): signal transducer and activator of transcription 2 isoform X1 [K11221]
FCGR2B (121171500): (RefSeq) low affinity immunoglobulin gamma Fc region receptor II-b isoform X1 [K12560]
TGFB1 (121153624): transforming growth factor beta-1 [K13375]
121153777: transforming growth factor beta-1 [K13375]
TGFB2 (121159879): transforming growth factor beta-2 [K13376]
TREM2 (121158564): triggering receptor expressed on myeloid cells 2 [K14378]
121167152: triggering receptor expressed on myeloid cells 2 [K14378]
ACP5 (121160497): tartrate-resistant acid phosphatase type 5 [K14379; EC 3.1.3.2]
FHL2 (121165235): four and a half LIM domains protein 2 [K14380]
121164463: sequestosome-1-like isoform X1 [K14381]
121166441: sequestosome-1 isoform X1 [K14381]
NFATC2 (121157257): nuclear factor of activated T-cells, cytoplasmic 2 [K17332]
